Hexose metabolism in Paraburkholderia lacunae

Class: Carbohydrate metabolism. Proteins placed by automatic annotation (unreviewed entries).

Member: aldose 1-epimerase (EC 5.1.3.3). Genes: DLM46_36805 (A0A370MWF4), DLM46_29265 (A0A370N127), DLM46_09530 (A0A370NBY6)
  alpha-D-glucose = beta-D-glucose [RHEA:10264]
